A KEGG organism pathway
Organism: Staphylococcus sp. AntiMn-1 (Prokaryotes > Bacteria > Bacilli > Staphylococcus)
Derived from the reference map by orthology, which does not show that the pathway is active here.
Only part of this genome's gene assignments is listed here.

Reactions:
* 3-[(3aS,4S,5R,7aS)-5-Hydroxy-7a-methyl-1-oxooctahydro-1H-inden-4-yl]-3-oxopropanoyl-CoA => Acetyl-CoA + (3aS,4S,5R,7aS)-5-Hydroxy-7a-methyl-1-oxooctahydro-1H-indene-4-carboxyl-CoA. 3-[(3aS,4S,5R,7aS)-5-Hydroxy-7a-methyl-1-oxooctahydro-1H-inden-4-yl]-3-oxopropanoyl-CoA + CoA <=> (3aS,4S,5R,7aS)-5-Hydroxy-7a-methyl-1-oxooctahydro-1H-indene-4-carboxyl-CoA + Acetyl-CoA (R13479, EC 2.3.1.16). Catalysed by acetyl-CoA acyltransferase: AOB58_1739.
* 9-Carboxy-6-methyl-3,7-dioxononanoyl-CoA => Acetyl-CoA + 7-Carboxy-4-methyl-5-oxoheptanoyl-CoA. 9-Carboxy-6-methyl-3,7-dioxononanoyl-CoA + CoA <=> 7-Carboxy-4-methyl-5-oxoheptanoyl-CoA + Acetyl-CoA (R13483, EC 2.3.1.16). Catalysed by acetyl-CoA acyltransferase: AOB58_1739.
* 3,24-Dioxocholest-4-en-26-oyl-CoA => Propanoyl-CoA + 3-Oxochol-4-en-24-oyl-CoA. 3,24-Dioxocholest-4-en-26-oyl-CoA + CoA <=> 3-Oxochol-4-en-24-oyl-CoA + Propanoyl-CoA (R13467, EC 2.3.1.16). Catalysed by acetyl-CoA acyltransferase: AOB58_1739.
* 3,22-Dioxochol-4-en-24-oyl-CoA => Acetyl-CoA + 3-Oxopregnene-20-carboxyl-CoA. 3,22-Dioxochol-4-en-24-oyl-CoA + CoA <=> 3-Oxopregnene-20-carboxyl-CoA + Acetyl-CoA (R13471, EC 2.3.1.16). Catalysed by acetyl-CoA acyltransferase: AOB58_1739.

Name of this pathway: Steroid degradation - Staphylococcus sp. AntiMn-1
KEGG pathway stap00984
Class: Metabolism > Xenobiotics biodegradation and metabolism
